Hopanoid biosynthesis in Saccharomonospora marina XMU15

Class: Secondary metabolite biosynthesis. Proteins placed by automatic annotation (unreviewed entries).

Other members. Genes: SacmaDRAFT_2676 (H5X1Q4)
